Vancomycin resistance - Lacticaseibacillus zeae
KEGG pathway lze01502
Organism: Lacticaseibacillus zeae (Prokaryotes > Bacteria > Bacilli > Lacticaseibacillus)
Projected from a reference pathway through KEGG orthologs, so not all of it need apply to this organism.
Class: Human Diseases > Drug resistance: antimicrobial

Genes:
KG087_00715: D-alanine--D-alanine ligase [K01921; EC 6.3.2.4]
KG087_12320: alanine racemase [K01775; EC 5.1.1.1]
KG087_12335: UDP-N-acetylmuramoyl-tripeptide--D-alanyl-D-alanine ligase [K01929; EC 6.3.2.10]
mraY (KG087_06130): phospho-N-acetylmuramoyl-pentapeptide-transferase [K01000; EC 2.7.8.13]
murG (KG087_06140): undecaprenyldiphospho-muramoylpentapeptide beta-N-acetylglucosaminyltransferase [K02563; EC 2.4.1.227]
